Organism: Chenopodium quinoa
Source: MapMan bin assignment (PLAZA 5.0)

Genes assigned to this bin (4):
- AUR62002400
- AUR62027843
- LOC110738729 (bet1-like protein At4g14600)
- AUR62019000

MapMan bin: Vesicle trafficking > post-Golgi trafficking > target membrane fusion > membrane fusion complexes > Qc-type SNARE components > SFT12-group component
Identifier: 22.3.5.1.4.5
Parent bin: Vesicle trafficking > post-Golgi trafficking > target membrane fusion > membrane fusion complexes > Qc-type SNARE components
